# spermatogenic failure 33

Organism: Mus musculus
Source: Rat Genome Database disease ontology annotations
Evidence codes: ISO sequence orthology

A spermatogenic failure characterized by multiple morphologic abnormalities of the flagella resulting in immotile spermatozoa and infertility that has material basis in homozygous or compound heterozygous mutation in the WDR66 gene on chromosome 12q24.31.

Genes annotated directly (1):
- Cfap251 (cilia and flagella associated protein 251): ISO from OMIM; ISO from ClinVar PMID:25741868

Identifier: DOID:0111915
Synonyms: CFAP251-RELATED CONDITION; SPGF33
Parent terms: is a autosomal recessive disease; is a spermatogenic failure
